L-cysteine biosynthesis I

Organism: Synechococcus sp. PCC 11901
Source: CyanoCyc_PCC11901 (gene list; steps from MetaCyc) (computationally predicted pathway/genome database)

Identifier: CYSTSYN-PWY
Pathway class: L-cysteine Biosynthesis
Part of: superpathway of sulfate assimilation and cysteine biosynthesis
Linked pathways: L-cysteine -> L-methionine biosynthesis I; L-serine -> L-serine biosynthesis I
Expected taxonomic range: Archaea; Bacteria; Viridiplantae

Steps:
1. L-serine + acetyl-CoA => O-acetyl-L-serine + coenzyme A (EC 2.3.1.30; SERINE-O-ACETTRAN-RXN)
2. O-acetyl-L-serine + hydrogen sulfide => L-cysteine + acetate + H+ (EC 2.5.1.47; ACSERLY-RXN)

Genes (3): FEK30_RS12565, FEK30_RS09505, FEK30_RS05305
